One subsystem of EMBL GEMs Luteimonas tolerans UM1, a genome-scale metabolic model of Luteimonas tolerans UM1: 38 reactions and 21 genes.
The model file names no subsystems; reactions are grouped by the subsystem or pathway that their identifiers have in BiGG, VMH, KEGG or MetaCyc, so a group may be only a fragment of its pathway.

reaction | equation | compartment | EC | gene rule | PMID
2 Phosphoglycolate transport inout via proton symport | H+ [extracellular space] + 2-Phosphoglycolate [extracellular space] <-> 2-Phosphoglycolate [cytosol] + H+ [cytosol] | several | - | - | -
Acetoin transport via ABC system | ATP [cytosol] + H2O [cytosol] + R Acetoin [extracellular space] -> ADP [cytosol] + H+ [cytosol] + Phosphate [cytosol] + R Acetoin [cytosol] | several | - | - | -
Adenosine transport in via proton symport | Adenosine [extracellular space] + H+ [extracellular space] -> Adenosine [cytosol] + H+ [cytosol] | several | - | WP_076586958.1 | -
L-arabinose transport via proton symport | L-Arabinose [extracellular space] + H+ [extracellular space] <-> L-Arabinose [cytosol] + H+ [cytosol] | several | - | WP_076584892.1 | -
L aspartate reversible transport via proton symport | L-Aspartate [extracellular space] + H+ [extracellular space] <-> L-Aspartate [cytosol] + H+ [cytosol] | several | - | WP_076587050.1 | -
Calcium transport inout via proton antiporter | Calcium [cytosol] + H+ [extracellular space] <-> H+ [cytosol] + Calcium [extracellular space] | several | - | WP_076587719.1 | -
Cadminum transport out via antiport | Cadmium [cytosol] + H+ [extracellular space] + Potassium [extracellular space] -> H+ [cytosol] + Potassium [cytosol] + Cadmium [extracellular space] | several | - | WP_076587653.1 | -
Citrate transport in via Ni complex | Citrate [extracellular space] + H+ [extracellular space] + Nickel [extracellular space] -> Citrate [cytosol] + H+ [cytosol] + Nickel [cytosol] | several | - | - | -
COAt | CoA [extracellular space] <-> CoA [cytosol] | several | - | - | -
Cobalt (Co+2) transport via diffusion (extracellular to cytoplasm) | Co2+ [cytosol] <-> Co2+ [extracellular space] | several | - | WP_076584725.1 | -
Copper export via ATPase | ATP [cytosol] + Cu2+ [cytosol] + H2O [cytosol] -> ADP [cytosol] + H+ [cytosol] + Phosphate [cytosol] + Cu2+ [extracellular space] | several | 3.6.3.4 | WP_028839823.1 or WP_076587891.1 | -
Cytidine transport in via proton symport | Cytidine [extracellular space] + H+ [extracellular space] -> Cytidine [cytosol] + H+ [cytosol] | several | - | WP_076586958.1 | -
Diacetyl transport out via proton antiport | H+ [extracellular space] + Diacetyl [cytosol] -> H+ [cytosol] + Diacetyl [extracellular space] | several | - | - | -
D-alanine transport via proton symport | D-Alanine [extracellular space] + H+ [extracellular space] <-> D-Alanine [cytosol] + H+ [cytosol] | several | - | WP_076588595.1 | -
Dextrin transport in via proton symport | H+ [extracellular space] + Dextrin [extracellular space] -> H+ [cytosol] + Dextrin [cytosol] | several | - | - | -
Iron (II) transport via ABC system | ATP [cytosol] + H2O [cytosol] + Fe2+ [extracellular space] -> ADP [cytosol] + Fe2+ [cytosol] + H+ [cytosol] + Phosphate [cytosol] | several | - | WP_076585311.1 or WP_076588113.1 | -
Fumarate reversible transport via symport | Fumarate [extracellular space] + H+ [extracellular space] <-> Fumarate [cytosol] + H+ [cytosol] | several | - | - | -
D galactose transport in via proton symport | D-Galactose [extracellular space] + H+ [extracellular space] -> D-Galactose [cytosol] + H+ [cytosol] | several | - | WP_076584892.1 | -
L glutamate transport via proton symport  reversible | L-Glutamate [extracellular space] + H+ [extracellular space] <-> L-Glutamate [cytosol] + H+ [cytosol] | several | - | WP_076587050.1 | -
Na+/glutamate symport | L-Glutamate [extracellular space] + Sodium [extracellular space] -> L-Glutamate [cytosol] + Sodium [cytosol] | several | - | WP_076587050.1 | -
Hexadecanoate transport via proton symport | H+ [periplasm] + Hexadecanoate (n-C16:0) [periplasm] -> H+ [cytosol] + Hexadecanoate (n-C16:0) [cytosol] | several | - | WP_076588279.1 | -
Ydroxyphenylacetate transport in via proton symporter | H+ [extracellular space] + 4-Hydroxyphenylacetate [extracellular space] <-> H+ [cytosol] + 4-Hydroxyphenylacetate [cytosol] | several | - | - | -
L-isoleucine transport via ABC system | ATP [cytosol] + H2O [cytosol] + L-Isoleucine [extracellular space] -> ADP [cytosol] + H+ [cytosol] + L-Isoleucine [cytosol] + Phosphate [cytosol] | several | - | - | -
Inositol transport in via proton symport | H+ [extracellular space] + Myo-Inositol [extracellular space] <-> H+ [cytosol] + Myo-Inositol [cytosol] | several | - | - | -
Potassium transport via uniport (facilitated diffusion) | Potassium [extracellular space] -> Potassium [cytosol] | several | - | WP_083688391.1 | -
L leucine reversible transport via proton symport | H+ [extracellular space] + L-Leucine [extracellular space] <-> H+ [cytosol] + L-Leucine [cytosol] | several | - | - | -
L LACt3 | L-Lactate [cytosol] + H+ [extracellular space] -> H+ [cytosol] + L-Lactate [extracellular space] | several | - | WP_076586559.1 | -
MALTHPabc | ATP [cytosol] + H2O [cytosol] + Maltoheptaose [extracellular space] -> ADP [cytosol] + H+ [cytosol] + Maltoheptaose [cytosol] + Phosphate [cytosol] | several | - | - | -
Malate transport via diffusion (periplasm to cytosol) | H+ [periplasm] + L-Malate [periplasm] <-> H+ [cytosol] + L-Malate [cytosol] | several | - | - | -
Magnesium transport in/out via permease (no H+) | Magnesium [extracellular space] -> Magnesium [cytosol] | several | - | WP_076584674.1 or WP_076584725.1 | -
Octadecanoate transport via proton symport | H+ [periplasm] + Octadecanoate (n-C18:0) [periplasm] -> H+ [cytosol] + Octadecanoate (n-C18:0) [cytosol] | several | - | WP_076586449.1 | -
Octadecenoate transport via proton symport | H+ [periplasm] + Octadecenoate (n-C18:1) [periplasm] -> H+ [cytosol] + Octadecenoate (n-C18:1) [cytosol] | several | - | WP_076586449.1 | -
Phosphate transport via ABC system | ATP [cytosol] + H2O [cytosol] + Phosphate [extracellular space] -> ADP [cytosol] + H+ [cytosol] + 2 Phosphate [cytosol] | several | 3.6.3.27 | WP_076584936.1 and WP_076584938.1 and WP_076584940.1 and WP_076584945.1 | -
O Phospho L serine transport in via proton symport | H+ [extracellular space] + O-Phospho-L-serine [extracellular space] <-> H+ [cytosol] + O-Phospho-L-serine [cytosol] | several | - | - | -
Sulfate transport in via proton symport | H+ [extracellular space] + Sulfate [extracellular space] -> H+ [cytosol] + Sulfate [cytosol] | several | - | WP_076585728.1 | -
Sulfur diffusion | Sulfur [extracellular space] <-> Sulfur [cytosol] | several | - | none (spontaneous) | -
Thymidine transport in via proton symport | H+ [extracellular space] + Thymidine [extracellular space] -> H+ [cytosol] + Thymidine [cytosol] | several | - | WP_076586958.1 | -
Zinc transport out via antiport | Zinc [cytosol] + H+ [extracellular space] + Potassium [extracellular space] -> H+ [cytosol] + Potassium [cytosol] + Zinc [extracellular space] | several | - | WP_076587653.1 | -

Subsystem: Transport